Organism: Pleomassaria siparia CBS 279.74. Proteins placed by automatic annotation (unreviewed entries).

Sub-pathway: (S)-3-hydroxy-3-methylglutaryl-CoA from 3-isovaleryl-CoA
Step 2 of 3: methylcrotonoyl-CoA carboxylase (EC 6.4.1.4). Genes: K504DRAFT_443150 (A0A6G1JT50)
  3-methylbut-2-enoyl-CoA + hydrogencarbonate + ATP = 3-methyl-(2E)-glutaconyl-CoA + ADP + phosphate + H(+) [RHEA:13589]

Not placed at a step:
Member: propionyl-CoA carboxylase (EC 6.4.1.3). Genes: K504DRAFT_530697 (A0A6G1KLJ9)
  butanoyl-CoA + hydrogencarbonate + ATP = (2S)-ethylmalonyl-CoA + ADP + phosphate + H(+) [RHEA:59520]
  propanoyl-CoA + hydrogencarbonate + ATP = (S)-methylmalonyl-CoA + ADP + phosphate + H(+) [RHEA:23720]

Pathway: L-leucine degradation (amino-acid degradation) in Pleomassaria siparia CBS 279.74.
